Glycerol degradation via glycerol kinase pathway in Sander lucioperca

Class: Polyol metabolism. Proteins placed by automatic annotation (unreviewed entries).

Sub-pathway: sn-glycerol 3-phosphate from glycerol
Step 1 of 1: glycerol kinase (EC 2.7.1.30). Genes: LOC116035536 (A0A8D0A6D1), LOC116044541 (A0A8D0AWY0)
  glycerol + ATP = sn-glycerol 3-phosphate + ADP + H(+) [RHEA:21644]

Not placed at a step:
Other members. Genes: gk5 (A0A8C9ZJH7), LOC116035536 (A0A8D0A512), LOC116044541 (A0A8D0ARY5)
